# Protein modification > phosphorylation > TKL protein kinase superfamily > protein kinase (L-lectin)

Organism: Manihot esculenta
Source: MapMan bin assignment (MapMan store resource 540)

Genes assigned to this bin (46):
LOC110601179, LOC110605502, LOC110606001, LOC110606836, LOC110608803, LOC110610816, LOC110618902, LOC110618908, LOC110619157, LOC110619485, LOC110619787, LOC110619829, LOC110620273, LOC110620738, LOC110620764, LOC110621699, LOC110621786, LOC110621876, LOC110622310, LOC110622380, LOC110622417, LOC110622420, LOC110622735, LOC110623165, LOC110624016,
LOC110624258, LOC110624861, LOC110625261, LOC110626044, LOC110627415, LOC110627509, LOC110628068, LOC110628889, LOC110628933, LOC110630488, LOC110631160, manes.02g128900, manes.02g129000, manes.02g129100, manes.02g129200, manes.02g129400, manes.03g063500, manes.12g123600, manes.12g123800, manes.13g103200, manes.s001300

Identifier: 18.4.1.19
Parent bin: Protein modification > phosphorylation > TKL protein kinase superfamily
